Pentose and glucuronate interconversions in Atopobium parvulum DSM 20469
Subsystem of AGORA2 Atopobium parvulum DSM 20469, a genome-scale metabolic model of Atopobium parvulum DSM 20469, version 2.01. It holds 6 reactions and 6 genes.

1. arabinose-5-phosphate isomerase, EC 5.3.1.13
   D-ribulose 5-phosphate(2-) ⇌ D-Arabinose 5-phosphate  (cytosol)
   Genes: g.1956.peg.8

2. L-arabinose isomerase, EC 5.3.1.4
   L-arabinose ⇌ L-Ribulose  (cytosol)
   Genes: g.1956.peg.804

3. L-ribulose-5-phosphate 3-epimerase, EC 5.1.3.22, 5.-.-.-
   L-Ribulose 5-phosphate ⇌ L-Xylulose 5-phosphate  (cytosol)
   Genes: 521095.6.709_38.peg

4. L-ribulose-phosphate 4-epimerase, EC 5.1.3.4
   L-Ribulose 5-phosphate ⇌ D-xylulose 5-phosphate(2-)  (cytosol)
   Genes: g.1956.peg.65

5. Rhamnulose-1-phosphate aldolase (xylulose-1-phosphate), EC 4.1.2.19
   L-Xylulose 1-phosphate → Dihydroxyacetone phosphate + glycolaldehyde  (cytosol)
   Genes: g.1956.peg.236

6. xylose isomerase, EC 5.3.1.5
   aldehydo-D-xylose ⇌ D-xylulose  (cytosol)
   Genes: g.1956.peg.784